DTTP biosynthesis in Litorivivens lipolytica

Class: Pyrimidine metabolism. Proteins placed by automatic annotation (unreviewed entries).

Member: thymidylate synthase (EC 2.1.1.45). Genes: thyA (FHR99_002653, A0A7W4Z6C6)
  dUMP + (6R)-5,10-methylene-5,6,7,8-tetrahydrofolate = 7,8-dihydrofolate + dTMP [RHEA:12104]
